Protoporphyrin-IX biosynthesis in Sterolibacterium denitrificans

Class: Porphyrin-containing compound metabolism. Proteins placed by automatic annotation (unreviewed entries).

Sub-pathway: 5-aminolevulinate from L-glutamyl-tRNA(Glu)
Step 1 of 2: glutamyl-tRNA reductase (EC 1.2.1.70). Genes: hemA (ACY05_04045, A0A656Z6Z7)
  (S)-4-amino-5-oxopentanoate + tRNA(Glu) + NADP(+) = L-glutamyl-tRNA(Glu) + NADPH + H(+) [RHEA:12344]
Step 2 of 2: glutamate-1-semialdehyde 2,1-aminomutase (EC 5.4.3.8). Genes: hemL (ACY05_03285, A0A656Z6X4)
  (S)-4-amino-5-oxopentanoate = 5-aminolevulinate [RHEA:14265]

Sub-pathway: coproporphyrinogen-III from 5-aminolevulinate
Step 1 of 4: porphobilinogen synthase (EC 4.2.1.24). Genes: hemB (SDENCHOL_11178, A0A7Z7MUW6)
  2 5-aminolevulinate = porphobilinogen + 2 H2O + H(+) [RHEA:24064]
Step 2 of 4: hydroxymethylbilane synthase (EC 2.5.1.61). Genes: hemC (SDENCHOL_10115, A0A7Z7MTY8)
  4 porphobilinogen + H2O = hydroxymethylbilane + 4 NH4(+) [RHEA:13185]
Step 3 of 4: uroporphyrinogen-III synthase (EC 4.2.1.75). Genes: SDENCHOL_10114 (A0A7Z7MTV8)
  hydroxymethylbilane = uroporphyrinogen III + H2O [RHEA:18965]
Step 4 of 4: uroporphyrinogen decarboxylase (EC 4.1.1.37). Genes: hemE (ACY05_03935, A0A656Z6R1)
  uroporphyrinogen III + 4 H(+) = coproporphyrinogen III + 4 CO2 [RHEA:19865]

Sub-pathway: protoporphyrinogen-IX from coproporphyrinogen-III (AdoMet route)
Step 1 of 1: coproporphyrinogen dehydrogenase (EC 1.3.98.3). Genes: hemN (SDENCHOL_20517, A0A7Z7HSR7)
  coproporphyrinogen III + 2 S-adenosyl-L-methionine = protoporphyrinogen IX + 2 5'-deoxyadenosine + 2 L-methionine + 2 CO2 [RHEA:15425]

Sub-pathway: protoporphyrin-IX from protoporphyrinogen-IX
Step 1 of 1. Genes: SDENCHOL_10125 (A0A7Z7HP68)
  protoporphyrinogen IX + 3 A = protoporphyrin IX + 3 AH2 [RHEA:62000]

Not placed at a step:
Other members. Genes: hemE (SDENCHOL_10184, A0A7Z7HP60), hemL (SDENCHOL_10855, A0A7Z7HRR7), hemA (SDENCHOL_10162, A0A7Z7MUE0)
